# RNA biosynthesis > RNA polymerase II-dependent transcription > transcription initiation > SNAP snRNA transcription factor complex > component SNAPC1

Organism: Triticum aestivum
Source: MapMan bin assignment (PLAZA 5.0)

Genes assigned to this bin (2):
- LOC123110528 (uncharacterized LOC123110528)
- LOC123119526 (uncharacterized LOC123119526)

Identifier: 15.3.3.7.1
Parent bin: RNA biosynthesis > RNA polymerase II-dependent transcription > transcription initiation > SNAP snRNA transcription factor complex
